AGORA2 Pseudomonas massiliensis DSM 29075: Glycerophospholipid metabolism
Organism: Pseudomonas massiliensis DSM 29075
149 reactions and 23 genes.
Reactions are grouped by the subsystem they have in other AGORA2 strains.

reaction | equation | compartment | EC | gene rule | PMID
diacylglycerol kinase (n-C12:0) | 1,2-Diacyl-sn-glycerol (didodecanoyl, n-C12:0) + ATP -> ADP + proton + 1,2-didodecanoyl-sn-glycerol 3-phosphate | cytoplasm | 2.7.1.107 | BN1188_RS09195 | -
CDP-diacylglycerol synthetase (n-C12:0) | CTP + proton + 1,2-didodecanoyl-sn-glycerol 3-phosphate -> CDP-1,2-didodecanoylglycerol + Diphosphate | cytoplasm | 2.7.7.41 | BN1188_RS09385 or BN1188_RS06660 | -
Phosphatidylglycerol synthase (n-C12:0) | CDP-1,2-didodecanoylglycerol + Glycerol 3-phosphate -> CMP + proton + Phosphatidylglycerophosphate (didodecanoyl, n-C12:0) | cytoplasm | 2.7.8.5 | BN1188_RS18465 | -
phosphatidylglycerol phosphate phosphatase (n-C14:0) | Water + Phosphatidylglycerophosphate (didodecanoyl, n-C12:0) -> Phosphatidylglycerol (didodecanoyl, n-C12:0) + hydrogenphosphate | cytoplasm | 3.1.3.27 | BN1188_RS11070 | -
Phosphatidylserine syntase (n-C12:0) | CDP-1,2-didodecanoylglycerol + L-serine -> CMP + proton + phosphatidylserine (didodecanoyl, n-C12:0) | cytoplasm | 2.7.8.8 | BN1188_RS01455 | -
Phosphatidylserine decarboxylase (n-C12:0) | proton + phosphatidylserine (didodecanoyl, n-C12:0) -> Carbon dioxide + phosphatidylethanolamine (didodecanoyl, n-C12:0) | cytoplasm | 4.1.1.65 | BN1188_RS04020 | -
diacylglycerol kinase (n-C14:0) | 1,2-Diacyl-sn-glycerol (ditetradecanoyl, n-C14:0) + ATP -> ADP + proton + 1,2-ditetradecanoyl-sn-glycerol 3-phosphate | cytoplasm | 2.7.1.107 | BN1188_RS09195 | -
CDP-diacylglycerol synthetase (n-C14:0) | CTP + proton + 1,2-ditetradecanoyl-sn-glycerol 3-phosphate -> CDP-1,2-ditetradecanoylglycerol + Diphosphate | cytoplasm | 2.7.7.41 | BN1188_RS09385 or BN1188_RS06660 | -
Phosphatidylglycerol synthase (n-C14:0) | CDP-1,2-ditetradecanoylglycerol + Glycerol 3-phosphate -> CMP + proton + Phosphatidylglycerophosphate (ditetradecanoyl, n-C14:0) | cytoplasm | 2.7.8.5 | BN1188_RS18465 | -
phosphatidylglycerol phosphate phosphatase (n-C14:0) | Water + Phosphatidylglycerophosphate (ditetradecanoyl, n-C14:0) -> Phosphatidylglycerol (ditetradecanoyl, n-C14:0) + hydrogenphosphate | cytoplasm | 3.1.3.27 | BN1188_RS11070 | -
Phosphatidylserine syntase (n-C14:0) | CDP-1,2-ditetradecanoylglycerol + L-serine -> CMP + proton + phosphatidylserine (ditetradecanoyl, n-C14:0) | cytoplasm | 2.7.8.8 | BN1188_RS01455 | -
Phosphatidylserine decarboxylase (n-C14:0) | proton + phosphatidylserine (ditetradecanoyl, n-C14:0) -> Carbon dioxide + phosphatidylethanolamine (ditetradecanoyl, n-C14:0) | cytoplasm | 4.1.1.65 | BN1188_RS04020 | -
diacylglycerol kinase (n-C14:1) | 1,2-Diacyl-sn-glycerol (ditetradec-7-enoyl, n-C14:1) + ATP -> ADP + proton + 1,2-ditetradec-7-enoyl-sn-glycerol 3-phosphate | cytoplasm | 2.7.1.107 | BN1188_RS09195 | -
CDP-diacylglycerol synthetase (n-C14:1) | CTP + proton + 1,2-ditetradec-7-enoyl-sn-glycerol 3-phosphate -> CDP-1,2-ditetradec-7-enoylglycerol + Diphosphate | cytoplasm | 2.7.7.41 | BN1188_RS09385 or BN1188_RS06660 | -
Phosphatidylglycerol synthase (n-C14:1) | CDP-1,2-ditetradec-7-enoylglycerol + Glycerol 3-phosphate -> CMP + proton + Phosphatidylglycerophosphate (ditetradec-7-enoyl, n-C14:1) | cytoplasm | 2.7.8.5 | BN1188_RS18465 | -
phosphatidylglycerol phosphate phosphatase (n-C14:1) | Water + Phosphatidylglycerophosphate (ditetradec-7-enoyl, n-C14:1) -> Phosphatidylglycerol (ditetradec-7-enoyl, n-C14:1) + hydrogenphosphate | cytoplasm | 3.1.3.27 | BN1188_RS11070 | -
Phosphatidylserine syntase (n-C14:1) | CDP-1,2-ditetradec-7-enoylglycerol + L-serine -> CMP + proton + phosphatidylserine (ditetradec-7-enoyl, n-C14:1) | cytoplasm | 2.7.8.8 | BN1188_RS01455 | -
Phosphatidylserine decarboxylase (n-C14:1) | proton + phosphatidylserine (ditetradec-7-enoyl, n-C14:1) -> Carbon dioxide + phosphatidylethanolamine (ditetradec-7-enoyl, n-C14:1) | cytoplasm | 4.1.1.65 | BN1188_RS04020 | -
diacylglycerol kinase (n-C16:0) | 1,2-Diacyl-sn-glycerol (dihexadecanoyl, n-C16:0) + ATP -> ADP + proton + 1,2-dihexadecanoyl-sn-glycerol 3-phosphate | cytoplasm | 2.7.1.107 | BN1188_RS09195 | -
CDP-diacylglycerol synthetase (n-C16:0) | CTP + proton + 1,2-dihexadecanoyl-sn-glycerol 3-phosphate -> CDP-1,2-dihexadecanoylglycerol + Diphosphate | cytoplasm | 2.7.7.41 | BN1188_RS09385 or BN1188_RS06660 | -
Phosphatidylglycerol synthase (n-C16:0) | CDP-1,2-dihexadecanoylglycerol + Glycerol 3-phosphate -> CMP + proton + Phosphatidylglycerophosphate (dihexadecanoyl, n-C16:0) | cytoplasm | 2.7.8.5 | BN1188_RS18465 | -
phosphatidylglycerol phosphate phosphatase (n-C16:0) | Water + Phosphatidylglycerophosphate (dihexadecanoyl, n-C16:0) -> Phosphatidylglycerol (dihexadecanoyl, n-C16:0) + hydrogenphosphate | cytoplasm | 3.1.3.27 | BN1188_RS11070 | -
Phosphatidylserine syntase (n-C16:0) | CDP-1,2-dihexadecanoylglycerol + L-serine -> CMP + proton + phosphatidylserine (dihexadecanoyl, n-C16:0) | cytoplasm | 2.7.8.8 | BN1188_RS01455 | -
Phosphatidylserine decarboxylase (n-C16:0) | proton + phosphatidylserine (dihexadecanoyl, n-C16:0) -> Carbon dioxide + phosphatidylethanolamine (dihexadecanoyl, n-C16:0) | cytoplasm | 4.1.1.65 | BN1188_RS04020 | -
diacylglycerol kinase (n-C16:1) | 1,2-Diacyl-sn-glycerol (dihexadec-9-enoyl, n-C16:1) + ATP -> ADP + proton + 1,2-dihexadec-9-enoyl-sn-glycerol 3-phosphate | cytoplasm | 2.7.1.107 | BN1188_RS09195 | -
CDP-diacylglycerol synthetase (n-C16:1) | CTP + proton + 1,2-dihexadec-9-enoyl-sn-glycerol 3-phosphate -> CDP-1,2-dihexadec-9-enoylglycerol + Diphosphate | cytoplasm | 2.7.7.41 | BN1188_RS09385 or BN1188_RS06660 | -
Phosphatidylglycerol synthase (n-C16:1) | CDP-1,2-dihexadec-9-enoylglycerol + Glycerol 3-phosphate -> CMP + proton + Phosphatidylglycerophosphate (dihexadec-9-enoyl, n-C16:1) | cytoplasm | 2.7.8.5 | BN1188_RS18465 | -
phosphatidylglycerol phosphate phosphatase (n-C16:1) | Water + Phosphatidylglycerophosphate (dihexadec-9-enoyl, n-C16:1) -> Phosphatidylglycerol (dihexadec-9-enoyl, n-C16:1) + hydrogenphosphate | cytoplasm | 3.1.3.27 | BN1188_RS11070 | -
Phosphatidylserine syntase (n-C16:1) | CDP-1,2-dihexadec-9-enoylglycerol + L-serine -> CMP + proton + phosphatidylserine (dihexadec-9-enoyl, n-C16:1) | cytoplasm | 2.7.8.8 | BN1188_RS01455 | -
Phosphatidylserine decarboxylase (n-C16:1) | proton + phosphatidylserine (dihexadec-9-enoyl, n-C16:1) -> Carbon dioxide + phosphatidylethanolamine (dihexadec-9enoyl, n-C16:1) | cytoplasm | 4.1.1.65 | BN1188_RS04020 | -
diacylglycerol kinase (n-C18:0) | 1,2-Diacyl-sn-glycerol (dioctadecanoyl, n-C18:0) + ATP -> ADP + proton + 1,2-dioctadecanoyl-sn-glycerol 3-phosphate | cytoplasm | 2.7.1.107 | BN1188_RS09195 | -
CDP-diacylglycerol synthetase (n-C18:0) | CTP + proton + 1,2-dioctadecanoyl-sn-glycerol 3-phosphate -> CDP-1,2-dioctadecanoylglycerol + Diphosphate | cytoplasm | 2.7.7.41 | BN1188_RS06660 or BN1188_RS09385 | -
Phosphatidylglycerol synthase (n-C18:0) | CDP-1,2-dioctadecanoylglycerol + Glycerol 3-phosphate -> CMP + proton + Phosphatidylglycerophosphate (dioctadecanoyl, n-C18:0) | cytoplasm | 2.7.8.5 | BN1188_RS18465 | -
phosphatidylglycerol phosphate phosphatase (n-C18:0) | Water + Phosphatidylglycerophosphate (dioctadecanoyl, n-C18:0) -> Phosphatidylglycerol (dioctadecanoyl, n-C18:0) + hydrogenphosphate | cytoplasm | 3.1.3.27 | BN1188_RS11070 | -
stearoyl-cardiolipin synthase | 2 Phosphatidylglycerol (dioctadecanoyl, n-C18:0) <-> cardiolipin (tetraoctadecanoyl, n-C18:0) + Glycerol | cytoplasm | 2.7.8.- | - | -
Glycerol Kinase | ATP + Glycerol -> ADP + Glycerol 3-phosphate + proton | cytoplasm | 2.7.1.30 | BN1188_RS08905 | -
glycerol-3-phosphate acyltransferase (C12:0) | Dodecanoyl-ACP (n-C12:0ACP) + Glycerol 3-phosphate -> 1-acyl-sn-glycerol 3-phosphate(2-) + acyl carrier protein | cytoplasm | 2.3.1.15 | BN1188_RS09485 or BN1188_RS08460 | -
Lysophospholipase L1 (2-acylglycerophosphotidate, n-C12:0) | 1-acyl-sn-glycerol 3-phosphate(2-) + Water -> laurate + Glycerol 3-phosphate + proton | cytoplasm | 3.1.1.5 | BN1188_RS01820 | -
glycerol-3-phosphate acyltransferase (C14:0) | Glycerol 3-phosphate + Myristoyl-ACP (n-C14:0ACP) -> 1-tetradecanoyl-sn-glycerol 3-phosphate + acyl carrier protein | cytoplasm | 2.3.1.15 | BN1188_RS09485 | -
1-tetradecanoyl-sn-glycerol 3-phosphate O-acyltransferase (n-C14:0) | 1-tetradecanoyl-sn-glycerol 3-phosphate + Myristoyl-ACP (n-C14:0ACP) -> acyl carrier protein + 1,2-ditetradecanoyl-sn-glycerol 3-phosphate | cytoplasm | 2.3.1.51 | BN1188_RS06655 or BN1188_RS12880 or BN1188_RS05755 or BN1188_RS08715 | -
Lysophospholipase L1 (2-acylglycerophosphotidate, n-C14:0) | 1-tetradecanoyl-sn-glycerol 3-phosphate + Water -> Glycerol 3-phosphate + proton + tetradecanoate (n-C14:0) | cytoplasm | 3.1.1.5 | BN1188_RS01820 | -
glycerol-3-phosphate acyltransferase (C14:1) | Glycerol 3-phosphate + cis-tetradec-7-enoyl-[acyl-carrier protein] (n-C14:1) -> 1-tetradec-7-enoyl-sn-glycerol 3-phosphate + acyl carrier protein | cytoplasm | 2.3.1.15 | BN1188_RS09485 or BN1188_RS08460 | -
Lysophospholipase L1 (2-acylglycerophosphotidate, n-C14:1) | 1-tetradec-7-enoyl-sn-glycerol 3-phosphate + Water -> Glycerol 3-phosphate + proton + tetradecenoate (n-C14:1) | cytoplasm | 3.1.1.5 | BN1188_RS01820 | -
glycerol-3-phosphate acyltransferase (C16:0) | Glycerol 3-phosphate + Palmitoyl-ACP (n-C16:0ACP) -> 1-hexadecanoyl-sn-glycerol 3-phosphate + acyl carrier protein | cytoplasm | 2.3.1.15 | BN1188_RS09485 or BN1188_RS08460 | -
Lysophospholipase L1 (2-acylglycerophosphotidate, n-C16:0) | 1-hexadecanoyl-sn-glycerol 3-phosphate + Water -> Glycerol 3-phosphate + proton + Hexadecanoate (n-C16:0) | cytoplasm | 3.1.1.5 | BN1188_RS01820 | -
glycerol-3-phosphate acyltransferase (C16:1) | Glycerol 3-phosphate + cis-hexadec-9-enoyl-[acyl-carrier protein] (n-C16:1) -> 1-hexadec-9-enoyl-sn-glycerol 3-phosphate + acyl carrier protein | cytoplasm | 2.3.1.15 | BN1188_RS09485 | -
Lysophospholipase L1 (2-acylglycerophosphotidate, n-C16:1) | 1-hexadec-9-enoyl-sn-glycerol 3-phosphate + Water -> Glycerol 3-phosphate + proton + Hexadecenoate (n-C16:1) | cytoplasm | 3.1.1.5 | BN1188_RS01820 | -
glycerol-3-phosphate acyltransferase (C18:0) | Glycerol 3-phosphate + Octadecanoyl-ACP (n-C18:0ACP) -> 1-octadecanoyl-sn-glycerol 3-phosphate + acyl carrier protein | cytoplasm | 2.3.1.15 | BN1188_RS09485 | -
Lysophospholipase L1 (2-acylglycerophosphotidate, n-C18:0) | 1-octadecanoyl-sn-glycerol 3-phosphate + Water -> Glycerol 3-phosphate + proton + octadecanoate (n-C18:0) | cytoplasm | 3.1.1.5 | BN1188_RS01820 | -
glycerol-3-phosphate acyltransferase (C18:1) | Glycerol 3-phosphate + cis-octadec-11-enoyl-[acyl-carrier protein] (n-C18:1) -> 1-octadec-11-enoyl-sn-glycerol 3-phosphate + acyl carrier protein | cytoplasm | 2.3.1.15 | BN1188_RS09485 | -
1-octadec-7-enoyl-sn-glycerol 3-phosphate O-acyltransferase (n-C18:1) | 1-octadec-11-enoyl-sn-glycerol 3-phosphate + cis-octadec-11-enoyl-[acyl-carrier protein] (n-C18:1) -> acyl carrier protein + 1,2-dioctadec-11-enoyl-sn-glycerol 3-phosphate | cytoplasm | 2.3.1.51 | BN1188_RS06655 or BN1188_RS08715 or BN1188_RS12880 or BN1188_RS05755 | -
CDP-diacylglycerol synthetase (n-C18:1) | CTP + proton + 1,2-dioctadec-11-enoyl-sn-glycerol 3-phosphate -> CDP-1,2-dioctadec-11-enoylglycerol + Diphosphate | cytoplasm | 2.7.7.41 | BN1188_RS06660 or BN1188_RS09385 | -
Phosphatidylglycerol synthase (n-C18:1) | CDP-1,2-dioctadec-11-enoylglycerol + Glycerol 3-phosphate -> CMP + proton + Phosphatidylglycerophosphate (dioctadec-11-enoyl, n-C18:1) | cytoplasm | 2.7.8.5 | BN1188_RS18465 | -
phosphatidylglycerol phosphate phosphatase (n-C18:1) | Water + Phosphatidylglycerophosphate (dioctadec-11-enoyl, n-C18:1) -> Phosphatidylglycerol (dioctadec-11-enoyl, n-C18:1) + hydrogenphosphate | cytoplasm | 3.1.3.27 | BN1188_RS11070 | -
Phosphatidylserine syntase (n-C18:1) | CDP-1,2-dioctadec-11-enoylglycerol + L-serine -> CMP + proton + phosphatidylserine (dioctadec-11-enoyl, n-C18:1) | cytoplasm | 2.7.8.8 | BN1188_RS01455 | -
Phosphatidylserine decarboxylase (n-C18:1) | proton + phosphatidylserine (dioctadec-11-enoyl, n-C18:1) -> Carbon dioxide + phosphatidylethanolamine (dioctadec-11-enoyl, n-C18:1) | cytoplasm | 4.1.1.65 | BN1188_RS04020 | -
Lysophospholipase L1 (2-acylglycerophosphotidate, n-C18:1) | 1-octadec-11-enoyl-sn-glycerol 3-phosphate + Water -> Glycerol 3-phosphate + proton + octadecenoate (n-C18:1) | cytoplasm | 3.1.1.5 | BN1188_RS01820 | -
anteisopentadecanoyl-glycerol-3-phosphate O-acyltransferase | fa4coa,Anteiso-C15:0 CoA Anteisopentadecanoyl-CoA + Glycerol 3-phosphate + proton -> 1-anteisopentadecanoyl-sn-glycerol 3-phosphate (12-methyl-tetradecanoyl, anteiso-C15) + Coenzyme A | cytoplasm | 2.3.1.15 | BN1188_RS09485 | -
anteisoheptadecanoyl-glycerol-3-phosphate O-acyltransferase | fa12coa,Anteiso-C17:0 CoA Anteisoheptadecanoyl-CoA + Glycerol 3-phosphate -> 1-anteisoheptadecanoyl-sn-glycerol 3-phosphate (14-methyl-hexadecanoyl, anteiso-C17) + Coenzyme A | cytoplasm | 2.3.1.15 | BN1188_RS09485 | -
isotetradecanoyl-glycerol-3-phosphate O-acyltransferase | Glycerol 3-phosphate + proton + fa1coa,Iso-C14:0 CoA Isotetradecanoyl-CoA -> 1-isotetradecanoyl-sn-glycerol 3-phosphate (12-methyl-tridecanoyl, iso-C14) + Coenzyme A | cytoplasm | 2.3.1.15 | BN1188_RS09485 | -
isopentadecanoyl-glycerol-3-phosphate O-acyltransferase | Glycerol 3-phosphate + proton + fa3coa,Iso-C15:0 CoA Isopentadecanoyl-CoA -> 1-isopentadecanoyl-sn-glycerol 3-phosphate (13-methyl-tetradecanoyl, iso-C15) + Coenzyme A | cytoplasm | 2.3.1.15 | BN1188_RS09485 | -
isohexadecanoyl-glycerol-3-phosphate O-acyltransferase | Glycerol 3-phosphate + proton + fa6coa,Iso-C16:0 CoA Isohexadecanoyl-CoA -> 1-isohexadecanoyl-sn-glycerol 3-phosphate (14-methyl-pentadecanoyl, iso-C16) + Coenzyme A | cytoplasm | 2.3.1.15 | BN1188_RS09485 | -
isoheptadecanoyl-glycerol-3-phosphate O-acyltransferase | Glycerol 3-phosphate + fa11coa, Iso-C17:0 CoA Isoheptadecanoyl-CoA -> 1-isoheptadecanoyl-sn-glycerol 3-phosphate (15-methyl-hexadecanoyl, iso-C17) + Coenzyme A | cytoplasm | 2.3.1.15 | BN1188_RS09485 | -
Glycerol-3-Phosphate Dehydrogenase (NAD) | Glycerol 3-phosphate + Nicotinamide adenine dinucleotide <-> Dihydroxyacetone phosphate + proton + Nicotinamide adenine dinucleotide - reduced | cytoplasm | 1.1.1.94 | BN1188_RS07515 | -
Alkaline Phosphatase | Dihydroxyacetone phosphate + Water -> glycerone + hydrogenphosphate | cytoplasm | 3.1.3.1 | BN1188_RS16605 or BN1188_RS17130 or BN1188_RS03085 or BN1188_RS16560 | -
glycerol-3-phosphate dehydrogenase (NADP) | Glycerol 3-phosphate + Nicotinamide adenine dinucleotide phosphate -> Dihydroxyacetone phosphate + proton + Nicotinamide adenine dinucleotide phosphate - reduced | cytoplasm | 1.1.1.94 | BN1188_RS07515 | -
glycerol-3-phosphate dehydrogenase (ubiquinone-8) | Glycerol 3-phosphate + Ubiquinone-8 -> Dihydroxyacetone phosphate + Ubiquinol-8 | cytoplasm | 1.1.99.5 | BN1188_RS08915 | -
glycerol-3-phosphate dehydrogenase (menaquinone-8) | Glycerol 3-phosphate + Menaquinone 8 -> Dihydroxyacetone phosphate + Menaquinol 8 | cytoplasm | 1.1.99.5 | BN1188_RS08915 | -
glycerol-3-phosphate dehydrogenase (demethylmenaquinone-8) | 2-Demethylmenaquinone 8 + Glycerol 3-phosphate -> 2-Demethylmenaquinol 8 + Dihydroxyacetone phosphate | cytoplasm | 1.1.99.5 | BN1188_RS08915 | -
glycerol 3 phosphate dehydrogenase FAD irreversible | Flavin adenine dinucleotide oxidized + Glycerol 3-phosphate -> Dihydroxyacetone phosphate + Flavin adenine dinucleotide reduced | cytoplasm | - | BN1188_RS08915 | -
anteisopentadecanoyl-CDPdiacylglycerolsn-glycerol-3-phosphate 3-phosphatidyltransferase | CDP-1,2-dianteisopentadecanoylglycerol (12-methyl-tetradecanoyl, anteiso-C15) + Glycerol 3-phosphate -> CMP + proton + Phosphatidylglycerophosphate (12-methyl-tetradecanoyl, anteiso-C15) | cytoplasm | 2.7.8.5 | BN1188_RS18465 | -
anteisopentadecanoyl-Phosphatidylglycerophosphate phosphohydrolase | Water + Phosphatidylglycerophosphate (12-methyl-tetradecanoyl, anteiso-C15) -> Phosphatidylglycerol (12-methyl-tetradecanoyl, anteiso-C15) + hydrogenphosphate | cytoplasm | 3.1.3.27 | BN1188_RS11070 | -
anteisoheptadecanoyl-CDPdiacylglycerolsn-glycerol-3-phosphate 3-phosphatidyltransferase | CDP-1,2-dianteisoheptadecanoylglycerol (14-methyl-hexadecanoyl, anteiso-C17) + Glycerol 3-phosphate -> CMP + proton + Phosphatidylglycerophosphate (14-methyl-hexadecanoyl, anteiso-C17) | cytoplasm | 2.7.8.5 | BN1188_RS18465 | -
anteisoheptadecanoyl-Phosphatidylglycerophosphate phosphohydrolase | Water + Phosphatidylglycerophosphate (14-methyl-hexadecanoyl, anteiso-C17) -> Phosphatidylglycerol (14-methyl-hexadecanoyl, anteiso-C17) + hydrogenphosphate | cytoplasm | 3.1.3.27 | BN1188_RS11070 | -
isotetradecanoyl-CDPdiacylglycerolsn-glycerol-3-phosphate 3-phosphatidyltransferase | CDP-1,2-diisotetradecanoylglycerol (12-methyl-tridecanoyl, iso-C14) + Glycerol 3-phosphate -> CMP + proton + Phosphatidylglycerophosphate (12-methyltridecanoyl, iso-C14) | cytoplasm | 2.7.8.5 | BN1188_RS18465 | -
isotetradecanoyl-Phosphatidylglycerophosphate phosphohydrolase | Water + Phosphatidylglycerophosphate (12-methyltridecanoyl, iso-C14) -> Phosphatidylglycerol (12-methyltridecanoyl, iso-C14) + hydrogenphosphate | cytoplasm | 3.1.3.27 | BN1188_RS11070 | -
isopentadecanoyl-CDPdiacylglycerolsn-glycerol-3-phosphate 3-phosphatidyltransferase | CDP-1,2-diisopentadecanoylglycerol (13-methyl-tetradecanoyl, iso-C15) + Glycerol 3-phosphate -> CMP + proton + Phosphatidylglycerophosphate (13-methyltetradecanoyl, iso-C15) | cytoplasm | 2.7.8.5 | BN1188_RS18465 | -
isopentadecanoyl-Phosphatidylglycerophosphate phosphohydrolase | Water + Phosphatidylglycerophosphate (13-methyltetradecanoyl, iso-C15) -> Phosphatidylglycerol (13-methyltetradecanoyl, iso-C15) + hydrogenphosphate | cytoplasm | 3.1.3.27 | BN1188_RS11070 | -
isohexadecanoyl-CDPdiacylglycerolsn-glycerol-3-phosphate 3-phosphatidyltransferase | CDP-1,2-diisohexadecanoylglycerol (14-methyl-pentadecanoyl, iso-C16) + Glycerol 3-phosphate -> CMP + proton + Phosphatidylglycerophosphate (14-methylpentadecanoyl, iso-C16) | cytoplasm | 2.7.8.5 | BN1188_RS18465 | -
isohexadecanoyl-Phosphatidylglycerophosphate phosphohydrolase | Water + Phosphatidylglycerophosphate (14-methylpentadecanoyl, iso-C16) -> Phosphatidylglycerol (14-methylpentadecanoyl, iso-C16) + hydrogenphosphate | cytoplasm | 3.1.3.27 | BN1188_RS11070 | -
isoheptadecanoyl-CDPdiacylglycerolsn-glycerol-3-phosphate 3-phosphatidyltransferase | CDP-1,2-diisoheptadecanoylglycerol (15-methyl-hexadecanoyl, iso-C17) + Glycerol 3-phosphate -> CMP + proton + Phosphatidylglycerophosphate (15-methyl-hexadecanoyl, iso-C17) | cytoplasm | 2.7.8.5 | BN1188_RS18465 | -
isoheptadecanoyl-Phosphatidylglycerophosphate phosphohydrolase | Water + Phosphatidylglycerophosphate (15-methyl-hexadecanoyl, iso-C17) -> Phosphatidylglycerol (15-methyl-hexadecanoyl, iso-C17) + hydrogenphosphate | cytoplasm | 3.1.3.27 | BN1188_RS11070 | -
Phosphatidylserine syntase (n-C18:0) | CDP-1,2-dioctadecanoylglycerol + L-serine -> CMP + proton + phosphatidylserine (dioctadecanoyl, n-C18:0) | cytoplasm | 2.7.8.8 | BN1188_RS01455 | -
Phosphatidylserine decarboxylase (n-C18:0) | proton + phosphatidylserine (dioctadecanoyl, n-C18:0) -> Carbon dioxide + phosphatidylethanolamine (dioctadecanoyl, n-C18:0) | cytoplasm | 4.1.1.65 | BN1188_RS04020 | -
diacylglycerol kinase (n-C18:1) | 1,2-Diacyl-sn-glycerol (dioctadec-11-enoyl, n-C18:1) + ATP -> ADP + proton + 1,2-dioctadec-11-enoyl-sn-glycerol 3-phosphate | cytoplasm | 2.7.1.107 | BN1188_RS09195 | -
Glycerophosphodiester Phosphodiesterase (Glycerophosphocholine) | sn-Glycero-3-phosphocholine + Water -> Choline + Glycerol 3-phosphate + proton | cytoplasm | 3.1.4.2, 3.1.4.46 | BN1188_RS06920 | -
Glycerophosphodiester phosphodiesterase (Glycerophosphoserine) | Glycerophosphoserine + Water -> Glycerol 3-phosphate + proton + L-serine | cytoplasm | 3.1.4.46 | BN1188_RS06920 | -
anteisopentadecanoyl-CDPdiacylglycerol-serine O-phosphatidyltransferase | CDP-1,2-dianteisopentadecanoylglycerol (12-methyl-tetradecanoyl, anteiso-C15) + L-serine -> CMP + proton + Phosphatidylserine (12-methyl-tetradecanoyl, anteiso-C15) | cytoplasm | 2.7.8.8 | BN1188_RS01455 | -
anteisopentadecanoyl-phosphatidylserine decarboxylase | proton + Phosphatidylserine (12-methyl-tetradecanoyl, anteiso-C15) -> Carbon dioxide + Phosphatidylethanolamine (12-methyl-tetradecanoyl, anteiso-C15) | cytoplasm | 4.1.1.65 | BN1188_RS04020 | -
anteisoheptadecanoyl-CDPdiacylglycerol-serine O-phosphatidyltransferase | CDP-1,2-dianteisoheptadecanoylglycerol (14-methyl-hexadecanoyl, anteiso-C17) + L-serine -> CMP + proton + Phosphatidylserine (14-methyl-hexadecanoyl, anteiso-C17) | cytoplasm | 2.7.8.8 | BN1188_RS01455 | -
anteisoheptadecanoyl-phosphatidylserine decarboxylase | proton + Phosphatidylserine (14-methyl-hexadecanoyl, anteiso-C17) -> Carbon dioxide + Phosphatidylethanolamine (14-methyl-hexadecanoyl, anteiso-C17) | cytoplasm | 4.1.1.65 | BN1188_RS04020 | -
isotetradecanoyl-CDPdiacylglycerol-serine O-phosphatidyltransferase | CDP-1,2-diisotetradecanoylglycerol (12-methyl-tridecanoyl, iso-C14) + L-serine -> CMP + proton + Phosphatidylserine (12-methyl-tridecanoyl, iso-C14) | cytoplasm | 2.7.8.8 | BN1188_RS01455 | -
isotetradecanoyl-phosphatidylserine decarboxylase | proton + Phosphatidylserine (12-methyl-tridecanoyl, iso-C14) -> Carbon dioxide + Phosphatidylethanolamine (12-methyl-tridecanoyl, iso-C14) | cytoplasm | 4.1.1.65 | BN1188_RS04020 | -
isopentadecanoyl-CDPdiacylglycerol-serine O-phosphatidyltransferase | CDP-1,2-diisopentadecanoylglycerol (13-methyl-tetradecanoyl, iso-C15) + L-serine -> CMP + proton + Phosphatidylserine (13-methyl-tetradecanoyl, iso-C15) | cytoplasm | 2.7.8.8 | BN1188_RS01455 | -
isopentadecanoyl-phosphatidylserine decarboxylase | proton + Phosphatidylserine (13-methyl-tetradecanoyl, iso-C15) -> Carbon dioxide + Phosphatidylethanolamine (13-methyl-tetradecanoyl, iso-C15) | cytoplasm | 4.1.1.65 | BN1188_RS04020 | -
isohexadecanoyl-CDPdiacylglycerol-serine O-phosphatidyltransferase | CDP-1,2-diisohexadecanoylglycerol (14-methyl-pentadecanoyl, iso-C16) + L-serine -> CMP + proton + Phosphatidylserine (14-methyl-pentadecanoyl, iso-C16) | cytoplasm | 2.7.8.8 | BN1188_RS01455 | -
isohexadecanoyl-phosphatidylserine decarboxylase | proton + Phosphatidylserine (14-methyl-pentadecanoyl, iso-C16) -> Carbon dioxide + Phosphatidylethanolamine (14-methyl-pentadecanoyl, iso-C16) | cytoplasm | 4.1.1.65 | BN1188_RS04020 | -
isoheptadecanoyl-CDPdiacylglycerol-serine O-phosphatidyltransferase | CDP-1,2-diisoheptadecanoylglycerol (15-methyl-hexadecanoyl, iso-C17) + L-serine -> CMP + proton + Phosphatidylserine (15-methyl-hexadecanoyl, iso-C17) | cytoplasm | 2.7.8.8 | BN1188_RS01455 | -
isoheptadecanoyl-phosphatidylserine decarboxylase | proton + Phosphatidylserine (15-methyl-hexadecanoyl, iso-C17) -> Carbon dioxide + Phosphatidylethanolamine (15-methyl-hexadecanoyl, iso-C17) | cytoplasm | 4.1.1.65 | BN1188_RS04020 | -
anteisoheptadecanoyl-Diacylglycerol kinase | 1,2-Dianteisoheptadecanoyl-sn-glycerol + ATP -> ADP + proton + 1,2-dianteisoheptadecanoyl-sn-glycerol 3-phosphate (14-methyl-hexadecanoyl, anteiso-C17) | cytoplasm | 2.7.1.107 | BN1188_RS09195 | -
anteisoheptadecanoyl-phosphatidate cytidylyltransferase | CTP + proton + 1,2-dianteisoheptadecanoyl-sn-glycerol 3-phosphate (14-methyl-hexadecanoyl, anteiso-C17) -> CDP-1,2-dianteisoheptadecanoylglycerol (14-methyl-hexadecanoyl, anteiso-C17) + Diphosphate | cytoplasm | 2.7.7.41 | BN1188_RS06660 or BN1188_RS09385 | -
anteisopentadecanoyl-Diacylglycerol kinase | 1,2-Dianteisopentadecanoyl-sn-glycerol + ATP -> ADP + proton + 1,2-dianteisopentadecanoyl-sn-glycerol 3-phosphate (12-methyl-tetradecanoyl, anteiso-C15) | cytoplasm | 2.7.1.107 | BN1188_RS09195 | -
anteisopentadecanoyl-phosphatidate cytidylyltransferase | CTP + proton + 1,2-dianteisopentadecanoyl-sn-glycerol 3-phosphate (12-methyl-tetradecanoyl, anteiso-C15) -> CDP-1,2-dianteisopentadecanoylglycerol (12-methyl-tetradecanoyl, anteiso-C15) + Diphosphate | cytoplasm | 2.7.7.41 | BN1188_RS06660 or BN1188_RS09385 | -
isoheptadecanoyl-Diacylglycerol kinase | 1,2-Diisoheptadecanoyl-sn-glycerol + ATP -> ADP + proton + 1,2-diisoheptadecanoyl-sn-glycerol 3-phosphate (15-methyl-hexadecanoyl, iso-C17) | cytoplasm | 2.7.1.107 | BN1188_RS09195 | -
isoheptadecanoyl-phosphatidate cytidylyltransferase | CTP + proton + 1,2-diisoheptadecanoyl-sn-glycerol 3-phosphate (15-methyl-hexadecanoyl, iso-C17) -> CDP-1,2-diisoheptadecanoylglycerol (15-methyl-hexadecanoyl, iso-C17) + Diphosphate | cytoplasm | 2.7.7.41 | BN1188_RS06660 or BN1188_RS09385 | -
isohexadecanoyl-Diacylglycerol kinase | 1,2-Diisohexadecanoyl-sn-glycerol + ATP -> ADP + proton + 1,2-diisohexadecanoyl-sn-glycerol 3-phosphate (14-methyl-pentadecanoyl, iso-C16) | cytoplasm | 2.7.1.107 | BN1188_RS09195 | -
isohexadecanoyl-phosphatidate cytidylyltransferase | CTP + proton + 1,2-diisohexadecanoyl-sn-glycerol 3-phosphate (14-methyl-pentadecanoyl, iso-C16) -> CDP-1,2-diisohexadecanoylglycerol (14-methyl-pentadecanoyl, iso-C16) + Diphosphate | cytoplasm | 2.7.7.41 | BN1188_RS09385 or BN1188_RS06660 | -
isopentadecanoyl-Diacylglycerol kinase | 1,2-Diisopentadecanoyl-sn-glycerol + ATP -> ADP + proton + 1,2-diisopentadecanoyl-sn-glycerol 3-phosphate (13-methyl-tetradecanoyl, iso-C15) | cytoplasm | 2.7.1.107 | BN1188_RS09195 | -
isopentadecanoyl-phosphatidate cytidylyltransferase | CTP + proton + 1,2-diisopentadecanoyl-sn-glycerol 3-phosphate (13-methyl-tetradecanoyl, iso-C15) -> CDP-1,2-diisopentadecanoylglycerol (13-methyl-tetradecanoyl, iso-C15) + Diphosphate | cytoplasm | 2.7.7.41 | BN1188_RS09385 or BN1188_RS06660 | -
isotetradecanoyl-Diacylglycerol kinase | 1,2-Diisotetradecanoyl-sn-glycerol + ATP -> ADP + proton + 1,2-diisotetradecanoyl-sn-glycerol 3-phosphate (12-methyl-tridecanoyl, iso-C14) | cytoplasm | 2.7.1.107 | BN1188_RS09195 | -
isotetradecanoyl-phosphatidate cytidylyltransferase | CTP + proton + 1,2-diisotetradecanoyl-sn-glycerol 3-phosphate (12-methyl-tridecanoyl, iso-C14) -> CDP-1,2-diisotetradecanoylglycerol (12-methyl-tridecanoyl, iso-C14) + Diphosphate | cytoplasm | 2.7.7.41 | BN1188_RS06660 or BN1188_RS09385 | -
Lysophospholipase L1 (2-acylglycerophosphoethanolamine, n-C12:0) | 1-Acyl-sn-glycero-3-phosphoethanolamine (n-C12:0) + Water -> laurate + sn-Glycero-3-phosphoethanolamine + proton | cytoplasm | 3.1.1.5 | BN1188_RS01820 | -
Glycerophosphodiester phosphodiesterase (Glycerophosphoethanolamine) | sn-Glycero-3-phosphoethanolamine + Water -> Ethanolamine + Glycerol 3-phosphate + proton | cytoplasm | 3.1.4.46 | BN1188_RS06920 | -
Lysophospholipase L1 (2-acylglycerophosphoethanolamine, n-C14:0) | 1-Acyl-sn-glycero-3-phosphoethanolamine (n-C14:0) + Water -> sn-Glycero-3-phosphoethanolamine + proton + tetradecanoate (n-C14:0) | cytoplasm | 3.1.1.5 | BN1188_RS01820 | -
Lysophospholipase L1 (2-acylglycerophosphoethanolamine, n-C14:1) | 1-Acyl-sn-glycero-3-phosphoethanolamine (n-C14:1) + Water -> sn-Glycero-3-phosphoethanolamine + proton + tetradecenoate (n-C14:1) | cytoplasm | 3.1.1.5 | BN1188_RS01820 | -
Lysophospholipase L1 (2-acylglycerophosphoethanolamine, n-C16:0) | 1-Acyl-sn-glycero-3-phosphoethanolamine (n-C16:0) + Water -> sn-Glycero-3-phosphoethanolamine + proton + Hexadecanoate (n-C16:0) | cytoplasm | 3.1.1.5 | BN1188_RS01820 | -
Lysophospholipase L1 (2-acylglycerophosphoethanolamine, n-C16:1) | 1-Acyl-sn-glycero-3-phosphoethanolamine (n-C16:1) + Water -> sn-Glycero-3-phosphoethanolamine + proton + Hexadecenoate (n-C16:1) | cytoplasm | 3.1.1.5 | BN1188_RS01820 | -
Lysophospholipase L1 (2-acylglycerophosphoethanolamine, n-C18:0) | 1-Acyl-sn-glycero-3-phosphoethanolamine (n-C18:0) + Water -> sn-Glycero-3-phosphoethanolamine + proton + octadecanoate (n-C18:0) | cytoplasm | 3.1.1.5 | BN1188_RS01820 | -
Lysophospholipase L1 (2-acylglycerophosphoethanolamine, n-C18:1) | 1-Acyl-sn-glycero-3-phosphoethanolamine (n-C18:1) + Water -> sn-Glycero-3-phosphoethanolamine + proton + octadecenoate (n-C18:1) | cytoplasm | 3.1.1.5 | BN1188_RS01820 | -
Lysophospholipase L1 (2-acylglycerophosphoglycerol, n-C12:0) | 1-Acyl-sn-glycero-3-phosphoglycerol (n-C12:0) + Water -> laurate + Glycerophosphoglycerol + proton | cytoplasm | 3.1.1.5 | BN1188_RS01820 | -
Glycerophosphodiester phosphodiesterase (Glycerophosphoglycerol) | Glycerophosphoglycerol + Water -> Glycerol 3-phosphate + Glycerol + proton | cytoplasm | 3.1.4.46 | BN1188_RS06920 | -
Lysophospholipase L1 (2-acylglycerophosphoglycerol, n-C14:0) | 1-Acyl-sn-glycero-3-phosphoglycerol (n-C14:0) + Water -> Glycerophosphoglycerol + proton + tetradecanoate (n-C14:0) | cytoplasm | 3.1.1.5 | BN1188_RS01820 | -
Lysophospholipase L1 (2-acylglycerophosphoglycerol, n-C14:1) | 1-Acyl-sn-glycero-3-phosphoglycerol (n-C14:1) + Water -> Glycerophosphoglycerol + proton + tetradecenoate (n-C14:1) | cytoplasm | 3.1.1.5 | BN1188_RS01820 | -
Lysophospholipase L1 (2-acylglycerophosphoglycerol, n-C16:0) | 1-Acyl-sn-glycero-3-phosphoglycerol (n-C16:0) + Water -> Glycerophosphoglycerol + proton + Hexadecanoate (n-C16:0) | cytoplasm | 3.1.1.5 | BN1188_RS01820 | -
Lysophospholipase L1 (2-acylglycerophosphoglycerol, n-C16:1) | 1-Acyl-sn-glycero-3-phosphoglycerol (n-C16:1) + Water -> Glycerophosphoglycerol + proton + Hexadecenoate (n-C16:1) | cytoplasm | 3.1.1.5 | BN1188_RS01820 | -
Lysophospholipase L1 (2-acylglycerophosphoglycerol, n-C18:0) | 1-Acyl-sn-glycero-3-phosphoglycerol (n-C18:0) + Water -> Glycerophosphoglycerol + proton + octadecanoate (n-C18:0) | cytoplasm | 3.1.1.5 | BN1188_RS01820 | -
Lysophospholipase L1 (2-acylglycerophosphoglycerol, n-C18:1) | 1-Acyl-sn-glycero-3-phosphoglycerol (n-C18:1) + Water -> Glycerophosphoglycerol + proton + octadecenoate (n-C18:1) | cytoplasm | 3.1.1.5 | BN1188_RS01820 | -
Lysophospholipase L2 (2-acylglycerophosphotidate, n-C12:0) | 2-dodecanoyl-sn-glycerol 3-phosphate + Water -> laurate + Glycerol 3-phosphate + 2 proton | cytoplasm | 3.1.1.5 | BN1188_RS01820 | -
Lysophospholipase L2 (2-acylglycerophosphotidate, n-C14:0) | 2-tetradecanoyl-sn-glycerol 3-phosphate + Water -> Glycerol 3-phosphate + 2 proton + tetradecanoate (n-C14:0) | cytoplasm | 3.1.1.5 | BN1188_RS01820 | -
Lysophospholipase L2 (2-acylglycerophosphotidate, n-C14:1) | 2-tetradec-7-enoyl-sn-glycerol 3-phosphate + Water -> Glycerol 3-phosphate + 2 proton + tetradecenoate (n-C14:1) | cytoplasm | 3.1.1.5 | BN1188_RS01820 | -
Lysophospholipase L2 (2-acylglycerophosphotidate, n-C16:0) | 2-hexadecanoyl-sn-glycerol 3-phosphate + Water -> Glycerol 3-phosphate + 2 proton + Hexadecanoate (n-C16:0) | cytoplasm | 3.1.1.5 | BN1188_RS01820 | -
Lysophospholipase L2 (2-acylglycerophosphotidate, n-C16:1) | 2-hexadec-9-enoyl-sn-glycerol 3-phosphate + Water -> Glycerol 3-phosphate + 2 proton + Hexadecenoate (n-C16:1) | cytoplasm | 3.1.1.5 | BN1188_RS01820 | -
Lysophospholipase L2 (2-acylglycerophosphotidate, n-C18:0) | 2-octadecanoyl-sn-glycerol 3-phosphate + Water -> Glycerol 3-phosphate + 2 proton + octadecanoate (n-C18:0) | cytoplasm | 3.1.1.5 | BN1188_RS01820 | -
Lysophospholipase L2 (2-acylglycerophosphotidate, n-C18:1) | 2-octadec-11-enoyl-sn-glycerol 3-phosphate + Water -> Glycerol 3-phosphate + 2 proton + octadecenoate (n-C18:1) | cytoplasm | 3.1.1.5 | BN1188_RS01820 | -
Lysophospholipase L2 (2-acylglycerophosphoethanolamine, n-C12:0) | 2-Acyl-sn-glycero-3-phosphoethanolamine (n-C12:0) + Water -> laurate + sn-Glycero-3-phosphoethanolamine + proton | cytoplasm | 3.1.1.5 | BN1188_RS01820 | -
Lysophospholipase L2 (2-acylglycerophosphoethanolamine, n-C14:0) | 2-Acyl-sn-glycero-3-phosphoethanolamine (n-C14:0) + Water -> sn-Glycero-3-phosphoethanolamine + proton + tetradecanoate (n-C14:0) | cytoplasm | 3.1.1.5 | BN1188_RS01820 | -
Lysophospholipase L2 (2-acylglycerophosphoethanolamine, n-C14:1) | 2-Acyl-sn-glycero-3-phosphoethanolamine (n-C14:1) + Water -> sn-Glycero-3-phosphoethanolamine + proton + tetradecenoate (n-C14:1) | cytoplasm | 3.1.1.5 | BN1188_RS01820 | -
Lysophospholipase L2 (2-acylglycerophosphoethanolamine, n-C16:0) | 2-Acyl-sn-glycero-3-phosphoethanolamine (n-C16:0) + Water -> sn-Glycero-3-phosphoethanolamine + proton + Hexadecanoate (n-C16:0) | cytoplasm | 3.1.1.5 | BN1188_RS01820 | -
Lysophospholipase L2 (2-acylglycerophosphoethanolamine, n-C16:1) | 2-Acyl-sn-glycero-3-phosphoethanolamine (n-C16:1) + Water -> sn-Glycero-3-phosphoethanolamine + proton + Hexadecenoate (n-C16:1) | cytoplasm | 3.1.1.5 | BN1188_RS01820 | -
Lysophospholipase L2 (2-acylglycerophosphoethanolamine, n-C18:0) | 2-Acyl-sn-glycero-3-phosphoethanolamine (n-C18:0) + Water -> sn-Glycero-3-phosphoethanolamine + proton + octadecanoate (n-C18:0) | cytoplasm | 3.1.1.5 | BN1188_RS01820 | -
Lysophospholipase L2 (2-acylglycerophosphoethanolamine, n-C18:1) | 2-Acyl-sn-glycero-3-phosphoethanolamine (n-C18:1) + Water -> sn-Glycero-3-phosphoethanolamine + proton + octadecenoate (n-C18:1) | cytoplasm | 3.1.1.5 | BN1188_RS01820 | -
Lysophospholipase L2 (2-acylglycerophosphoglycerol, n-C12:0) | 2-Acyl-sn-glycero-3-phosphoglycerol (n-C12:0) + Water -> laurate + Glycerophosphoglycerol + proton | cytoplasm | 3.1.1.5 | BN1188_RS01820 | -
Lysophospholipase L2 (2-acylglycerophosphoglycerol, n-C14:0) | 2-Acyl-sn-glycero-3-phosphoglycerol (n-C14:0) + Water -> Glycerophosphoglycerol + proton + tetradecanoate (n-C14:0) | cytoplasm | 3.1.1.5 | BN1188_RS01820 | -
Lysophospholipase L2 (2-acylglycerophosphoglycerol, n-C14:1) | 2-Acyl-sn-glycero-3-phosphoglycerol (n-C14:1) + Water -> Glycerophosphoglycerol + proton + tetradecenoate (n-C14:1) | cytoplasm | 3.1.1.5 | BN1188_RS01820 | -
Lysophospholipase L2 (2-acylglycerophosphoglycerol, n-C16:0) | 2-Acyl-sn-glycero-3-phosphoglycerol (n-C16:0) + Water -> Glycerophosphoglycerol + proton + Hexadecanoate (n-C16:0) | cytoplasm | 3.1.1.5 | BN1188_RS01820 | -
Lysophospholipase L2 (2-acylglycerophosphoglycerol, n-C16:1) | 2-Acyl-sn-glycero-3-phosphoglycerol (n-C16:1) + Water -> Glycerophosphoglycerol + proton + Hexadecenoate (n-C16:1) | cytoplasm | 3.1.1.5 | BN1188_RS01820 | -
Lysophospholipase L2 (2-acylglycerophosphoglycerol, n-C18:0) | 2-Acyl-sn-glycero-3-phosphoglycerol (n-C18:0) + Water -> Glycerophosphoglycerol + proton + octadecanoate (n-C18:0) | cytoplasm | 3.1.1.5 | BN1188_RS01820 | -
Lysophospholipase L2 (2-acylglycerophosphoglycerol, n-C18:1) | 2-Acyl-sn-glycero-3-phosphoglycerol (n-C18:1) + Water -> Glycerophosphoglycerol + proton + octadecenoate (n-C18:1) | cytoplasm | 3.1.1.5 | BN1188_RS01820 | -
Malonyl-ACP synthase | Acetoacetyl-ACP + Carbon dioxide + Coenzyme A -> Acetyl-CoA + proton + Malonyl-[acyl-carrier protein] | cytoplasm | - | BN1188_RS15435 | -